Cyanoamino acid metabolism in Bacteroides luhongzhouii
Subsystem of 2650158.4 (emmamglass/ProbioticsAndWomensHealth), a genome-scale metabolic model of Bacteroides luhongzhouii. It holds 3 reactions and 26 genes.
The model file names no subsystems; reactions are grouped by the subsystem or pathway that their identifiers have in BiGG, VMH, KEGG or MetaCyc, so a group may be only a fragment of its pathway.
The model names genes by KEGG entries, such as noa:BKM31_32915. These are probably homologs, not this organism's own genes.

- H2O + (R)-Prunasin <=> Mandelonitrile + ALPHA-D-GLUCOSE in the cytosol. (R)-Prunasin beta-D-glucohydrolase (EC 3.2.1.118), encoded by noa:BKM31_32915 or boa:Bovatus_03716 or bxy:BXY_25670 or bxy:BXY_21760 or boa:Bovatus_03075 or boa:Bovatus_03683 or fcr:HYN56_15075 or bis:DXK01_012955 or bun:Bun01g_20710 or boa:Bovatus_04381 or boa:Bovatus_03146 or salh:HMF8227_00894 or boa:Bovatus_03064 or bis:DXK01_002960 or cai:Caci_3493 or bcae:A4V03_14195 or ash:AL1_15910 or lpk:LACPI_0678 or bis:DXK01_012840 or bvs:BARVI_10635 or boa:Bovatus_03153 or bxy:BXY_29000 or bxy:BXY_19000 or bfs:BF9343_2818 or btho:Btheta7330_04370 or bfb:VU15_17150.
- (R)-Prunasin + ALPHA-D-GLUCOSE <=> (R)-Amygdalin + H2O in the cytosol. amygdalin beta-glucosidase (EC 3.2.1.117), encoded by noa:BKM31_32915 or boa:Bovatus_03716 or bxy:BXY_25670 or bxy:BXY_21760 or boa:Bovatus_03075 or boa:Bovatus_03683 or fcr:HYN56_15075 or bis:DXK01_012955 or bun:Bun01g_20710 or boa:Bovatus_04381 or boa:Bovatus_03146 or salh:HMF8227_00894 or boa:Bovatus_03064 or bis:DXK01_002960 or cai:Caci_3493 or bcae:A4V03_14195 or ash:AL1_15910 or lpk:LACPI_0678 or bis:DXK01_012840 or bvs:BARVI_10635 or boa:Bovatus_03153 or bxy:BXY_29000 or bxy:BXY_19000 or bfs:BF9343_2818 or btho:Btheta7330_04370 or bfb:VU15_17150.
- UDP-glucose + (R)-Prunasin <=> UDP + (R)-Amygdalin in the cytosol. rxn40387_c, no gene assigned.

Genes: noa:BKM31_32915, boa:Bovatus_03716, bxy:BXY_25670, bxy:BXY_21760, boa:Bovatus_03075, boa:Bovatus_03683, fcr:HYN56_15075, bis:DXK01_012955, bun:Bun01g_20710, boa:Bovatus_04381, boa:Bovatus_03146, salh:HMF8227_00894, boa:Bovatus_03064, bis:DXK01_002960, cai:Caci_3493, bcae:A4V03_14195, ash:AL1_15910, lpk:LACPI_0678, bis:DXK01_012840, bvs:BARVI_10635, boa:Bovatus_03153, bxy:BXY_29000, bxy:BXY_19000, bfs:BF9343_2818, btho:Btheta7330_04370, bfb:VU15_17150